# Gordonia rubripertincta SD5

Carbohydrate-active enzymes of this genome, by CAZy family (locus or protein name [GenBank protein]).
Taxonomy ID: 36822
Lineage: cellular organisms; Bacteria; Bacillati; Actinomycetota; Actinomycetes; Mycobacteriales; Gordoniaceae; Gordonia
Glycoside Hydrolases (GH) in 36 proteins; GlycosylTransferases (GT) in 57 proteins; Carbohydrate Esterases (CE) in 7 proteins; Carbohydrate-Binding Modules (CBM) in 3 proteins

GH1
  H3V45_21755 [QMU20616.1]
GH3
  H3V45_02710 [QMU21447.1]
GH13
  H3V45_19420 [QMU20185.1]
  H3V45_14140 (TreY) [QMU19238.1]
  H3V45_14380 [QMU19280.1]
GH15
  H3V45_13230 [QMU19069.1]
GH19
  H3V45_14800 [QMU19359.1]
GH26
  H3V45_14350 [QMU19274.1]
  H3V45_10540 [QMU23257.1]
GH39
  H3V45_23410 [QMU20910.1]
GH43
  H3V45_18950 [QMU20099.1]
GH57
  H3V45_12365 [QMU18915.1]
GH63
  H3V45_04225 [QMU21726.1]
GH65
  H3V45_21600 [QMU20587.1]
  H3V45_16125 (OtsB) [QMU19590.1]
GH76
  H3V45_10260 [QMU22816.1]
GH77
  H3V45_22885 (MalQ) [QMU23429.1]
GH178
  H3V45_00675 [QMU21079.1]
GH183
  H3V45_02630 [QMU21434.1]
  H3V45_15155 [QMU19420.1]
  H3V45_03520 [QMU21591.1]
  H3V45_19235 [QMU23381.1]
GH184
  H3V45_12845 [QMU18999.1]
GHnc
  H3V45_08915 [QMU22568.1]
  H3V45_11040 [QMU22955.1]
  H3V45_11800 [QMU23083.1]
  H3V45_21255 [QMU20522.1]
  H3V45_06195 [QMU23204.1]
  H3V45_14775 [QMU19355.1]
  H3V45_09530 [QMU22685.1]
  H3V45_19825 [QMU20256.1]
GHnc+GH23
  H3V45_23755 [QMU23530.1]
GT1
  H3V45_09455 [QMU22670.1]
  H3V45_15685 [QMU19514.1]
GT2
  H3V45_18910 [QMU20091.1]
  H3V45_10570 [QMU22872.1]
  H3V45_19865 [QMU20264.1]
  H3V45_08815 [QMU22549.1]
  H3V45_05470 [QMU21947.1]
  H3V45_17090 [QMU19769.1]
  H3V45_05660 [QMU21978.1]
  H3V45_10520 [QMU22863.1]
  H3V45_00145 (MftF) [QMU20979.1]
  H3V45_14340 [QMU19272.1]
  H3V45_09520 [QMU22683.1]
  H3V45_07295 [QMU22278.1]
  H3V45_03250 [QMU23161.1]
  H3V45_04740 [QMU21817.1]
  H3V45_23585 [QMU20944.1]
  H3V45_07300 [QMU22279.1]
GT2+GT2
  H3V45_04715 [QMU21813.1]
GT4
  H3V45_23420 [QMU20912.1]
  H3V45_00685 [QMU21081.1]
  H3V45_23395 (fragment) [QMU23436.1]
  H3V45_16155 [QMU19596.1]
  H3V45_12360 [QMU18914.1]
  H3V45_13805 [QMU19177.1]
  H3V45_09990 [QMU22771.1]
  H3V45_10595 [QMU22876.1]
  H3V45_02770 [QMU21459.1]
  H3V45_23405 [QMU20909.1]
  H3V45_17215 [QMU19791.1]
  H3V45_10580 [QMU22873.1]
  H3V45_01935 [QMU21309.1]
  H3V45_12140 (GlgA) [QMU23282.1]
  H3V45_09555 (MshA) [QMU22689.1]
GT20
  H3V45_08390 [QMU23236.1]
GT26
  H3V45_10585 [QMU22874.1]
GT28
  H3V45_13960 (MurG) [QMU19207.1]
GT35
  H3V45_16960 (GlgP) [QMU19744.1]
GT39
  H3V45_21635 [QMU20594.1]
GT51
  H3V45_03920 [QMU21666.1]
  H3V45_06940 [QMU22212.1]
GT53
  H3V45_05550 [QMU21962.1]
  H3V45_05535 [QMU23195.1]
  H3V45_05560 [QMU21963.1]
  H3V45_05555 [QMU23196.1]
  H3V45_05530 [QMU21959.1]
GT81
  H3V45_12120 [QMU18873.1]
  H3V45_15280 (fragment) [QMU19441.1]
GT85
  H3V45_05600 [QMU21971.1]
GT87
  H3V45_16120 (fragment) [QMU23341.1]
  H3V45_06640 [QMU22158.1]
  H3V45_13850 (fragment) [QMU23301.1]
  H3V45_17180 [QMU19785.1]
GT89
  H3V45_05485 [QMU21950.1]
GT119
  H3V45_13955 (FtsW) [QMU19206.1]
  H3V45_04640 [QMU21799.1]
GTnc
  H3V45_05460 [QMU23194.1]
CE1
  H3V45_21025 [QMU20481.1]
  H3V45_05495 [QMU21952.1]
CE4
  H3V45_15315 (PuuE) [QMU19448.1]
CE5
  H3V45_02240 [QMU23141.1]
CE14
  H3V45_20880 (McA) [QMU20455.1]
  H3V45_12035 (MshB) [QMU18858.1]
CEnc
  H3V45_05490 [QMU21951.1]
CBM48+GH13
  H3V45_19425 (GlgB) [QMU20186.1]
  H3V45_14090 (TreZ) [QMU19228.1]
  H3V45_14145 (GlgX) [QMU19239.1]